Organism: Natrononativus amylolyticus CGA73, genome GCF_024362525.1 (Euryarchaeota); 34 of 67 orthologous groups of one pathway present.

- DusA, tRNA-dihydrouridine synthase (COG0042; EC 1.3.1.91): NMQ11_RS03210 (WP_255169953.1, 250 aa)
  (1) 5,6-dihydrouridine(20) in tRNA + NADP(+) = uridine(20) in tRNA + NADPH + H(+). (2) 5,6-dihydrouridine(20) in tRNA + NAD(+) = uridine(20) in tRNA + NADH + H(+)
- MiaB, tRNA A37 methylthiotransferase MiaB (COG0621; EC 2.8.4.3): NMQ11_RS05290 (WP_255170364.1, 417 aa)
  N(6)-dimethylallyladenosine(37) in tRNA + (sulfur carrier)-SH + AH2 + 2 S-adenosyl-L-methionine = 2-methylsulfanyl-N(6)-dimethylallyladenosine(37) in tRNA + (sulfur carrier)-H + 5'-deoxyadenosine + L-methionine + A + S-adenosyl-L-homocysteine + 2 H(+)
- TsaC, tRNA A37 threonylcarbamoyladenosine synthetase subunit TsaC/SUA5/YrdC (COG0009; EC 2.7.7.87): NMQ11_RS00315 (WP_255169393.1, 194 aa)
  L-threonine + hydrogencarbonate + ATP = L-threonylcarbamoyladenylate + diphosphate + H2O
- TsaD, tRNA A37 threonylcarbamoyltransferase TsaD (COG0533; EC 2.3.1.234): NMQ11_RS13095 (WP_255168865.1, 558 aa)
  L-threonylcarbamoyladenylate + adenosine(37) in tRNA = N(6)-L-threonylcarbamoyladenosine(37) in tRNA + AMP + H(+)
- Bud32, tRNA A37 threonylcarbamoyltransferase component Bud32 (COG3642): NMQ11_RS02970 (WP_255169904.1, 268 aa), NMQ11_RS13095 (WP_255168865.1, 558 aa)
- Pcc1, tRNA A37 threonylcarbamoyladenosine modification (KEOPS) complex,  Pcc1 subunit (COG2892): NMQ11_RS04175 (WP_255170144.1, 88 aa)
- Trm11, tRNA G10 N-methylase Trm11 (COG1041; EC 2.1.1.214): NMQ11_RS00720 (WP_255169471.1, 356 aa)
  guanosine(10) in tRNA + S-adenosyl-L-methionine = N(2)-methylguanosine(10) in tRNA + S-adenosyl-L-homocysteine + H(+)
- MnmE, tRNA U34 5-carboxymethylaminomethyl modifying GTPase MnmE/TrmE (COG0486): NMQ11_RS00180 (WP_255169367.1, 212 aa)
- QueC, 7-cyano-7-deazaguanine synthase (queuosine biosynthesis) (COG0603; EC 6.3.4.20): NMQ11_RS03655 (WP_255170041.1, 253 aa)
  7-carboxy-7-carbaguanine + NH4(+) + 2 ATP = 7-cyano-7-carbaguanine + 2 AMP + 2 diphosphate + 2 H(+)
- QueD, 6-pyruvoyl-tetrahydropterin synthase (COG0720; EC 4.1.2.50): NMQ11_RS03665 (WP_255170043.1, 157 aa)
  7,8-dihydroneopterin 3'-triphosphate + H2O = 6-carboxy-5,6,7,8-tetrahydropterin + triphosphate + acetaldehyde + 2 H(+)
- QueE, 7-carboxy-7-deazaguanine synthase NrdG/QueE (COG0602; EC:4.3.99.3): NMQ11_RS03660 (WP_255170042.1, 254 aa)
  6-carboxy-5,6,7,8-tetrahydropterin + H(+) = 7-carboxy-7-carbaguanine + NH4(+)
- CCA1, tRNA nucleotidyltransferase (CCA-adding enzyme) (COG1746; EC 2.7.7.72): NMQ11_RS14325 (WP_255169129.1, 457 aa)
  a tRNA precursor + 2 CTP + ATP = a tRNA with a 3' CCA end + 3 diphosphate
- Cgi121, tRNA threonylcarbamoyladenosine modification (KEOPS) complex,  Cgi121 subunit (COG1617): NMQ11_RS00010 (WP_255169337.1, 169 aa)
- Gcd14, tRNA A58 N-methylase Trm61 (COG2519; EC 2.1.1.220): NMQ11_RS04955 (WP_255170297.1, 246 aa)
  adenosine(58) in tRNA + S-adenosyl-L-methionine = N(1)-methyladenosine(58) in tRNA + S-adenosyl-L-homocysteine + H(+)
- Pus10, tRNA U54 and U55 pseudouridine synthase Pus10 (COG1258; EC 5.4.99.25): NMQ11_RS06015 (WP_255170505.1, 443 aa)
  uridine(55) in tRNA = pseudouridine(55) in tRNA
- SEN2, tRNA splicing endonuclease subunit SEN34 (COG1676; EC 4.6.1.16): NMQ11_RS01120 (WP_255169549.1, 348 aa)
  pretRNA = a 3'-half-tRNA molecule with a 5'-OH end + a 5'-half-tRNA molecule with a 2',3'-cyclic phosphate end + an intron with a 2',3'-cyclic phosphate and a 5'-hydroxyl terminus
- Tgt, Queuine/archaeosine tRNA-ribosyltransferase (COG0343; EC 2.4.2.29): NMQ11_RS05940 (WP_255170492.1, 493 aa)
  7-aminomethyl-7-carbaguanine + guanosine(34) in tRNA = 7-aminomethyl-7-carbaguanosine(34) in tRNA + guanine
- TiaS, tRNA(Ile2) C34 agmatinyltransferase TiaS (COG1571; EC 6.3.4.22): NMQ11_RS10185 (WP_255167789.1, 421 aa)
  cytidine(34) in tRNA(Ile2) + agmatine + ATP + H2O = 2-agmatinylcytidine(34) in tRNA(Ile2) + AMP + 2 phosphate + 2 H(+)
- TilS, tRNA(Ile)-lysidine synthase TilS/MesJ or tRNA-C32 2-thiocytidine synthase TtcA (COG0037; EC 6.3.4.19;EC 2.8.1.-): NMQ11_RS12010 (WP_255168469.1, 322 aa)
  cytidine(34) in tRNA(Ile2) + L-lysine + ATP = lysidine(34) in tRNA(Ile2) + AMP + diphosphate + H(+)
- TmcA, tRNA(Met) C34 N-acetyltransferase TmcA (COG1444; EC 2.3.1.193): NMQ11_RS09235 (WP_255167426.1, 761 aa)
  cytidine(34) in elongator tRNA(Met) + acetyl-CoA + ATP + H2O = N(4)-acetylcytidine(34) in elongator tRNA(Met) + ADP + phosphate + CoA + H(+)
- Trm4, tRNA-C34 or C48 C5-methylase Trm4/Trm9 (COG0144; EC:2.1.1.229;EC 2.1.1.-): NMQ11_RS10560 (WP_255167915.1, 302 aa)
  5-(carboxymethyl)uridine(34) in tRNA + S-adenosyl-L-methionine = 5-(2-methoxy-2-oxoethyl)uridine(34) in tRNA + S-adenosyl-L-homocysteine
- Trm5, tRNA-G37 N-methylase Trm5 (COG2520; EC 2.1.1.228): NMQ11_RS11570 (WP_255168281.1, 333 aa), NMQ11_RS15175 (WP_255169290.1, 377 aa)
  guanosine(37) in tRNA + S-adenosyl-L-methionine = N(1)-methylguanosine(37) in tRNA + S-adenosyl-L-homocysteine + H(+)
- Trm7, tRNA-C32/G34 (ribose-2'-O)-methylase Trm7 (COG0293; EC 2.1.1.205): NMQ11_RS00840 (WP_255169495.1, 260 aa)
  cytidine(32)/guanosine(34) in tRNA + 2 S-adenosyl-L-methionine = 2'-O-methylcytidine(32)/2'-O-methylguanosine(34) in tRNA + 2 S-adenosyl-L-homocysteine + 2 H(+)
- TrmJ, tRNA-C32,U32 (ribose-2'-O)-methylase TrmJ or a related methyltransferase (COG0565; EC 2.1.1.200): NMQ11_RS07355 (WP_255170753.1, 261 aa)
  (1) cytidine(32) in tRNA + S-adenosyl-L-methionine = 2'-O-methylcytidine(32) in tRNA + S-adenosyl-L-homocysteine + H(+). (2) uridine(32) in tRNA + S-adenosyl-L-methionine = 2'-O-methyluridine(32) in tRNA + S-adenosyl-L-homocysteine + H(+)
- CmoB, tRNA-U34 carboxymethyltransferase CmoB (COG0500; EC 2.5.1.-): NMQ11_RS13415 (WP_255168957.1, 322 aa)
- CmoM, tRNA-U34 5-carboxymethoxyuridine methylase CmoM (COG2227; EC:2.1.1.-): NMQ11_RS12410 (WP_255168599.1, 203 aa)
- TrmR, tRNA 5-hydroxyU34 O-methylase TrmR/YrrM (COG4122; EC 2.1.1.-): NMQ11_RS02605 (WP_255169833.1, 221 aa)
- TrmY, tRNA pseudouridine-54 N-methylase (COG1901; EC 2.1.1.257): NMQ11_RS05990 (WP_255170500.1, 198 aa)
  pseudouridine(54) in tRNA + S-adenosyl-L-methionine = N(1)-methylpseudouridine(54) in tRNA + S-adenosyl-L-homocysteine + H(+)
- Trm1, tRNA-G26 N,N-dimethylase Trm1 (COG1867; EC 2.1.1.216): NMQ11_RS13930 (WP_255169055.1, 372 aa)
  guanosine(26) in tRNA + 2 S-adenosyl-L-methionine = N(2)-dimethylguanosine(26) in tRNA + 2 S-adenosyl-L-homocysteine + 2 H(+)
- TruA, tRNA-U38,U39,U40 pseudouridine synthase TruA (COG0101; EC 5.4.99.12): NMQ11_RS06285 (WP_255170558.1, 281 aa)
  uridine(38/39/40) in tRNA = pseudouridine(38/39/40) in tRNA
- TruB, tRNA-U55 pseudouridine synthase TruB (COG0130; EC 5.4.99.25): NMQ11_RS11005 (WP_255168072.1, 301 aa)
  uridine(55) in tRNA = pseudouridine(55) in tRNA
- TruD, tRNA(Glu) U13 pseudouridine synthase TruD (COG0585; EC 5.4.99.27): NMQ11_RS04215 (WP_255170152.1, 458 aa)
  uridine(13) in tRNA = pseudouridine(13) in tRNA
- Tyw1, Wyosine [tRNA(Phe)-imidazoG37] synthetase (COG0731; EC 4.1.3.44): NMQ11_RS11750 (WP_255168361.1, 335 aa)
  N(1)-methylguanosine(37) in tRNA(Phe) + pyruvate + S-adenosyl-L-methionine = 4-demethylwyosine(37) in tRNA(Phe) + 5'-deoxyadenosine + L-methionine + CO2 + H2O
- , Predicted subunit of tRNA(5-methylaminomethyl-2-thiouridylate) methyltransferase (COG2117): NMQ11_RS06320 (WP_255170565.1, 196 aa)
Not found in this genome: MiaA (COG0324), MiaE (COG4445), TsaB (COG1214), TsaE (COG0802), TcdA (COG1179), TrmB (COG0220), TrmD (COG0336), MnmA (COG0482), MnmC (COG4121), MnmG (COG0445), PcnB (COG0617), QueA (COG0809), QueFC (COG0780), QueG (COG1600), SelU (COG2603), SpoU (COG0566), TadA (COG0590), Tan1 (COG1818), RluF (COG1187), Thg1 (COG4021), TmcAL (COG1323), Trl1 (COG5324), TrmA (COG2265), TrmFO (COG1206), Dcm (COG0270), TapT (COG1187), TrmK (COG2384), TrmL (COG0219), TrmN6 (COG4123), TrmO (COG1720), Trm10 (COG2419), Trm14 (COG0116), Tyw3 (COG1590)

Pathway or system: tRNA modification.
